Organism: Brenneria goodwinii FRB141, genome GCF_002291445.1 (Gammaproteobacteria); 12 of 16 orthologous groups of one pathway present.

- RsmA, 16S rRNA A1518 and A1519 N6-dimethyltransferase RsmA/KsgA/DIM1 (COG0030; EC 2.1.1.182): AWC36_RS22960 (WP_048637447.1, 272 aa)
  adenosine(1518)/adenosine(1519) in 16S rRNA + 4 S-adenosyl-L-methionine = N(6)-dimethyladenosine(1518)/N(6)-dimethyladenosine(1519) in 16S rRNA + 4 S-adenosyl-L-homocysteine + 4 H(+)
- RsmB, 16S rRNA C967 or C1407 C5-methylase, RsmB/RsmF family (COG0144; EC 2.1.1.176): AWC36_RS08755 (WP_095834174.1, 483 aa), AWC36_RS21570 (WP_095835423.1, 431 aa)
  cytidine(967) in 16S rRNA + S-adenosyl-L-methionine = 5-methylcytidine(967) in 16S rRNA + S-adenosyl-L-homocysteine + H(+)
- RsmC, 16S rRNA G1207 or 23S rRNA G1835 methylase RsmC/RlmG (COG2813; EC 2.1.1.172;EC 2.1.1.174): AWC36_RS15465 (WP_095834867.1, 348 aa), AWC36_RS15875 (WP_095834906.1, 379 aa)
  guanosine(1207) in 16S rRNA + S-adenosyl-L-methionine = N(2)-methylguanosine(1207) in 16S rRNA + S-adenosyl-L-homocysteine + H(+); guanosine(1835) in 23S rRNA + S-adenosyl-L-methionine = N(2)-methylguanosine(1835) in 23S rRNA + S-adenosyl-L-homocysteine + H(+)
- RsmD, 16S rRNA G966 N2-methylase RsmD (COG0742; EC 2.1.1.171): AWC36_RS17880 (WP_048636637.1, 191 aa)
  guanosine(966) in 16S rRNA + S-adenosyl-L-methionine = N(2)-methylguanosine(966) in 16S rRNA + S-adenosyl-L-homocysteine + H(+)
- RsmE, 16S rRNA U1498 N3-methylase RsmE (COG1385; EC 2.1.1.193): AWC36_RS22435 (WP_048637391.1, 244 aa)
  uridine(1498) in 16S rRNA + S-adenosyl-L-methionine = N(3)-methyluridine(1498) in 16S rRNA + S-adenosyl-L-homocysteine + H(+)
- RsmG, 16S rRNA G527 N7-methylase RsmG (COG0357; EC 2.1.1.170): AWC36_RS18750 (WP_095835179.1, 206 aa)
  guanosine(527) in 16S rRNA + S-adenosyl-L-methionine = N(7)-methylguanosine(527) in 16S rRNA + S-adenosyl-L-homocysteine
- RmsH, 16S rRNA C1402 N4-methylase RsmH (COG0275; EC 2.1.1.199): AWC36_RS23245 (WP_048637485.1, 313 aa)
  cytidine(1402) in 16S rRNA + S-adenosyl-L-methionine = N(4)-methylcytidine(1402) in 16S rRNA + S-adenosyl-L-homocysteine + H(+)
- RsmI, 16S rRNA C1402 (ribose-2'-O) methylase RsmI (COG0313; EC 2.1.1.198): AWC36_RS16975 (WP_095835019.1, 287 aa)
  cytidine(1402) in 16S rRNA + S-adenosyl-L-methionine = 2'-O-methylcytidine(1402) in 16S rRNA + S-adenosyl-L-homocysteine + H(+)
- RimM, 16S rRNA maturation factor RimM (COG0806): AWC36_RS01450 (WP_048637763.1, 182 aa)
- RsuA, 16S rRNA U516 or 23S rRNA U2605 pseudouridylate synthase RsuA (COG1187; EC 5.4.99.19): AWC36_RS07960 (WP_095834114.1, 296 aa), AWC36_RS08655 (WP_095834165.1, 217 aa), AWC36_RS09865 (WP_095834265.1, 232 aa)
  uridine(516) in 16S rRNA = pseudouridine(516) in 16S rRNA
- YbeY, 16S rRNA maturation RNase YbeY (COG0319): AWC36_RS12375 (WP_048635673.1, 159 aa)
- RlmE, 16S rRNA U1369 methylase RlmE/FtsJ (COG0293): AWC36_RS15730 (WP_048636284.1, 209 aa)
Not found in this genome: IMP4 (COG2136), Nop10 (COG2260), Tsr3 (COG2042), GAR1 (COG3277)

Pathway or system: 16S rRNA modification.
